AMP biosynthesis via salvage pathway in Oleispira antarctica RB-8

Class: Purine metabolism. Proteins placed by automatic annotation (unreviewed entries).

Sub-pathway: AMP from ADP
Step 1 of 1: adenylate kinase (EC 2.7.4.3). Genes: adk (OLEAN_C14740, R4YLZ1)
  AMP + ATP = 2 ADP [RHEA:12973]
